Type VIII secretion system in Halanaerobium hydrogeniformans sapolanicus

Genome GCF_000166415.1 (Clostridia); 2 of 4 orthologous groups present.

- CsgA, Curli fimbriae curlin subunit, CsgA/CsgB family (COG6058): HALSA_RS09210 (WP_160143067.1, 208 aa), HALSA_RS09215 (WP_013406297.1, 271 aa)
- CsgF, Type VIII secretion (curli biogenesis) assembly factor CsgF (COG6061): HALSA_RS09200 (WP_013406294.1, 143 aa)
Not found in this genome: CsgC (COG6059), CsgE (COG6060)
